KEGG_PROTEIN_PHOSPHATASE_1,_CATALYTIC_SUBUNIT
Populus trichocarpa, PlantGSEA

protein phosphatase 1, catalytic subunit

Genes (4):
Potri.008G060800, Potri.008G166300, Potri.010G197600, Potri.016G142700
